Teichoic acid biosynthesis - Blautia wexlerae
KEGG pathway bwx00552
Organism: Blautia wexlerae (Prokaryotes > Bacteria > Clostridia > Blautia)
The steps and any description are KEGG's general ones. This genome's genes are matched to them by orthology.
Class: Metabolism > Glycan biosynthesis and metabolism

Reactions:
  di-trans,poly-cis-Undecaprenyl diphosphate => di-trans,poly-cis-Undecaprenyl phosphate. di-trans,poly-cis-Undecaprenyl diphosphate + H2O <=> di-trans,poly-cis-Undecaprenyl phosphate + Orthophosphate (R05627, EC 3.6.1.27). Catalysed by undecaprenyl-diphosphatase: NQ550_02870.

Other genes on the map:
  NQ550_02820: LCP family protein [K01005; EC 2.7.8.-]
